Fatty acid beta-oxidation in Rhizorhapis suberifaciens

Class: Lipid metabolism. Proteins placed by automatic annotation (unreviewed entries).

Member: 3-hydroxyacyl-CoA dehydrogenase (EC 1.1.1.35). Genes: HNQ99_002514 (A0A840HV71)
  a (3S)-3-hydroxyacyl-CoA + NAD(+) = a 3-oxoacyl-CoA + NADH + H(+) [RHEA:22432]
